Citric acid cycle in Streptococcus oralis ERR2221353
Subsystem of AGORA2 Streptococcus oralis ERR2221353, a genome-scale metabolic model of Streptococcus oralis ERR2221353, version 2.01. It holds 3 reactions.

1. fumarate reductase, EC 1.3.99.1
   Fumarate + Menaquinol 8 => Menaquinone 8 + Succinate  (cytosol)

2. fumarate reductase, EC 1.3.99.1
   2-Demethylmenaquinol 8 + Fumarate => 2-Demethylmenaquinone 8 + Succinate  (cytosol)

3. fumarate reductase, EC 1.3.99.1
   Fumarate + Ubiquinol-8 => Ubiquinone-8 + Succinate  (cytosol)